Manes.14G079000 targets (part 1 of 2)
Manihot esculenta, PlantRegMap

Method: promoter scan with the factor's binding motif, no further support

Genes with the motif in their promoter (2099):
Manes.01G000400, Manes.01G000900, Manes.01G001300, Manes.01G006200, Manes.01G006900, Manes.01G007900, Manes.01G009200, Manes.01G009400, Manes.01G010100, Manes.01G011500, Manes.01G012500, Manes.01G015700, Manes.01G016800, Manes.01G017300, Manes.01G019100, Manes.01G019200, Manes.01G020400, Manes.01G020500, Manes.01G024700, Manes.01G025700, Manes.01G027200, Manes.01G029900, Manes.01G030600, Manes.01G031100, Manes.01G031200,
Manes.01G031500, Manes.01G034100, Manes.01G034500, Manes.01G037600, Manes.01G037900, Manes.01G040400, Manes.01G045500, Manes.01G047100, Manes.01G047900, Manes.01G048000, Manes.01G048100, Manes.01G050000, Manes.01G051700, Manes.01G053800, Manes.01G056000, Manes.01G057300, Manes.01G064700, Manes.01G065200, Manes.01G066600, Manes.01G066900, Manes.01G067500, Manes.01G067600, Manes.01G069300, Manes.01G069500, Manes.01G069900,
Manes.01G071700, Manes.01G072100, Manes.01G072200, Manes.01G074900, Manes.01G075400, Manes.01G075700, Manes.01G081100, Manes.01G083200, Manes.01G083400, Manes.01G083700, Manes.01G084100, Manes.01G085500, Manes.01G086200, Manes.01G097200, Manes.01G097900, Manes.01G100500, Manes.01G101400, Manes.01G104500, Manes.01G108600, Manes.01G110900, Manes.01G111100, Manes.01G114600, Manes.01G116800, Manes.01G118600, Manes.01G120900,
Manes.01G121400, Manes.01G121800, Manes.01G123000, Manes.01G124400, Manes.01G124600, Manes.01G127500, Manes.01G128100, Manes.01G129000, Manes.01G130000, Manes.01G130400, Manes.01G131600, Manes.01G132400, Manes.01G132600, Manes.01G137200, Manes.01G139700, Manes.01G141200, Manes.01G142800, Manes.01G143000, Manes.01G144200, Manes.01G144500, Manes.01G145800, Manes.01G146800, Manes.01G147600, Manes.01G148500, Manes.01G148900,
Manes.01G149000, Manes.01G153800, Manes.01G155800, Manes.01G156200, Manes.01G156300, Manes.01G156900, Manes.01G158200, Manes.01G159800, Manes.01G160100, Manes.01G160200, Manes.01G162400, Manes.01G162600, Manes.01G163200, Manes.01G164600, Manes.01G164800, Manes.01G165900, Manes.01G169100, Manes.01G170900, Manes.01G171700, Manes.01G173200, Manes.01G173300, Manes.01G173400, Manes.01G173500, Manes.01G175900, Manes.01G176400,
Manes.01G176500, Manes.01G177500, Manes.01G177700, Manes.01G180500, Manes.01G182300, Manes.01G183500, Manes.01G184100, Manes.01G185000, Manes.01G186500, Manes.01G187200, Manes.01G187600, Manes.01G191500, Manes.01G193500, Manes.01G194100, Manes.01G194200, Manes.01G195400, Manes.01G200200, Manes.01G200300, Manes.01G200700, Manes.01G200800, Manes.01G203200, Manes.01G203800, Manes.01G205900, Manes.01G207900, Manes.01G208000,
Manes.01G209200, Manes.01G213300, Manes.01G213400, Manes.01G213900, Manes.01G215400, Manes.01G215900, Manes.01G217600, Manes.01G222900, Manes.01G226700, Manes.01G227800, Manes.01G229300, Manes.01G230200, Manes.01G236000, Manes.01G239400, Manes.01G241600, Manes.01G241700, Manes.01G241800, Manes.01G242600, Manes.01G244200, Manes.01G244800, Manes.01G248100, Manes.01G248200, Manes.01G249200, Manes.01G249300, Manes.01G249900,
Manes.01G255300, Manes.01G259400, Manes.01G261200, Manes.01G261800, Manes.01G262200, Manes.01G262500, Manes.01G264500, Manes.01G265000, Manes.01G265100, Manes.01G265200, Manes.01G265800, Manes.01G268200, Manes.01G268400, Manes.01G272800, Manes.01G273000, Manes.02G003000, Manes.02G009900, Manes.02G010000, Manes.02G011900, Manes.02G013200, Manes.02G014200, Manes.02G014800, Manes.02G014900, Manes.02G015200, Manes.02G016500,
Manes.02G016600, Manes.02G017500, Manes.02G019300, Manes.02G020800, Manes.02G021300, Manes.02G025400, Manes.02G026400, Manes.02G028100, Manes.02G032500, Manes.02G032800, Manes.02G033800, Manes.02G035400, Manes.02G035600, Manes.02G035900, Manes.02G037200, Manes.02G037900, Manes.02G038000, Manes.02G040900, Manes.02G041500, Manes.02G041600, Manes.02G041700, Manes.02G042700, Manes.02G043300, Manes.02G044700, Manes.02G047100,
Manes.02G048700, Manes.02G048900, Manes.02G049300, Manes.02G050100, Manes.02G052400, Manes.02G052500, Manes.02G052600, Manes.02G054000, Manes.02G063200, Manes.02G063900, Manes.02G064300, Manes.02G066400, Manes.02G067000, Manes.02G067800, Manes.02G068000, Manes.02G069100, Manes.02G074300, Manes.02G075200, Manes.02G076000, Manes.02G076600, Manes.02G080000, Manes.02G081100, Manes.02G085400, Manes.02G085800, Manes.02G087600,
Manes.02G090600, Manes.02G091800, Manes.02G091900, Manes.02G092500, Manes.02G093400, Manes.02G093800, Manes.02G094000, Manes.02G094100, Manes.02G099600, Manes.02G100200, Manes.02G100400, Manes.02G102000, Manes.02G105700, Manes.02G107400, Manes.02G113500, Manes.02G114100, Manes.02G116100, Manes.02G116200, Manes.02G120600, Manes.02G122300, Manes.02G122400, Manes.02G123400, Manes.02G127100, Manes.02G127700, Manes.02G128200,
Manes.02G129700, Manes.02G130000, Manes.02G132100, Manes.02G132600, Manes.02G133000, Manes.02G134800, Manes.02G135700, Manes.02G137300, Manes.02G137500, Manes.02G140700, Manes.02G142900, Manes.02G143400, Manes.02G144000, Manes.02G144900, Manes.02G146600, Manes.02G148700, Manes.02G154500, Manes.02G154600, Manes.02G156500, Manes.02G157300, Manes.02G158500, Manes.02G158600, Manes.02G159000, Manes.02G159200, Manes.02G160400,
Manes.02G162600, Manes.02G163200, Manes.02G166400, Manes.02G166500, Manes.02G175000, Manes.02G177500, Manes.02G182500, Manes.02G183400, Manes.02G183800, Manes.02G184600, Manes.02G186100, Manes.02G186500, Manes.02G188300, Manes.02G189500, Manes.02G189600, Manes.02G190400, Manes.02G192200, Manes.02G192400, Manes.02G192600, Manes.02G194500, Manes.02G197900, Manes.02G198200, Manes.02G204500, Manes.02G206400, Manes.02G207100,
Manes.02G207300, Manes.02G207500, Manes.02G209800, Manes.02G210500, Manes.02G211900, Manes.02G212600, Manes.02G214500, Manes.02G216200, Manes.02G217100, Manes.02G217200, Manes.02G217700, Manes.02G218100, Manes.02G218300, Manes.02G220200, Manes.02G223300, Manes.03G001400, Manes.03G003800, Manes.03G004800, Manes.03G006300, Manes.03G010500, Manes.03G012400, Manes.03G012700, Manes.03G014300, Manes.03G018200, Manes.03G021400,
Manes.03G022600, Manes.03G023800, Manes.03G025100, Manes.03G026400, Manes.03G026700, Manes.03G027700, Manes.03G027900, Manes.03G028800, Manes.03G032900, Manes.03G033800, Manes.03G036400, Manes.03G037200, Manes.03G039500, Manes.03G040800, Manes.03G041000, Manes.03G044600, Manes.03G048400, Manes.03G051700, Manes.03G051800, Manes.03G052900, Manes.03G054100, Manes.03G054300, Manes.03G055200, Manes.03G056200, Manes.03G056900,
Manes.03G059900, Manes.03G060900, Manes.03G062200, Manes.03G062700, Manes.03G063800, Manes.03G068100, Manes.03G068600, Manes.03G070500, Manes.03G077900, Manes.03G078300, Manes.03G080500, Manes.03G081000, Manes.03G085500, Manes.03G099100, Manes.03G099400, Manes.03G101300, Manes.03G104300, Manes.03G107100, Manes.03G109600, Manes.03G109700, Manes.03G111500, Manes.03G113400, Manes.03G114200, Manes.03G115000, Manes.03G115600,
Manes.03G118300, Manes.03G119500, Manes.03G119700, Manes.03G120600, Manes.03G123800, Manes.03G123900, Manes.03G124200, Manes.03G126100, Manes.03G127400, Manes.03G131300, Manes.03G133000, Manes.03G134700, Manes.03G138600, Manes.03G138900, Manes.03G141900, Manes.03G144400, Manes.03G145100, Manes.03G148100, Manes.03G156100, Manes.03G158200, Manes.03G158800, Manes.03G160700, Manes.03G162700, Manes.03G162900, Manes.03G166600,
Manes.03G169700, Manes.03G169800, Manes.03G171200, Manes.03G172200, Manes.03G173100, Manes.03G175600, Manes.03G177700, Manes.03G178800, Manes.03G180400, Manes.03G182300, Manes.03G182400, Manes.03G183200, Manes.03G184800, Manes.03G185800, Manes.03G190900, Manes.03G192700, Manes.03G194300, Manes.03G195500, Manes.03G195600, Manes.03G197900, Manes.03G198900, Manes.03G199300, Manes.03G199400, Manes.03G199500, Manes.03G202500,
Manes.03G204900, Manes.03G205900, Manes.03G206400, Manes.03G207900, Manes.03G208000, Manes.03G210500, Manes.03G211900, Manes.03G212100, Manes.04G000500, Manes.04G003100, Manes.04G004500, Manes.04G004800, Manes.04G006100, Manes.04G013000, Manes.04G014200, Manes.04G015000, Manes.04G015700, Manes.04G017200, Manes.04G017700, Manes.04G021500, Manes.04G023800, Manes.04G024000, Manes.04G025200, Manes.04G026600, Manes.04G026800,
Manes.04G029700, Manes.04G038500, Manes.04G039800, Manes.04G039900, Manes.04G040000, Manes.04G045000, Manes.04G045200, Manes.04G045800, Manes.04G045900, Manes.04G047400, Manes.04G049600, Manes.04G051700, Manes.04G051800, Manes.04G054500, Manes.04G061000, Manes.04G064500, Manes.04G066800, Manes.04G068000, Manes.04G069400, Manes.04G073500, Manes.04G073800, Manes.04G082200, Manes.04G084900, Manes.04G086500, Manes.04G091100,
Manes.04G091800, Manes.04G092000, Manes.04G092500, Manes.04G093300, Manes.04G093900, Manes.04G096500, Manes.04G096800, Manes.04G097500, Manes.04G099600, Manes.04G101900, Manes.04G102000, Manes.04G103500, Manes.04G103700, Manes.04G105100, Manes.04G111100, Manes.04G111500, Manes.04G112500, Manes.04G114100, Manes.04G118500, Manes.04G118600, Manes.04G120800, Manes.04G121400, Manes.04G121500, Manes.04G122200, Manes.04G122300,
Manes.04G123500, Manes.04G124100, Manes.04G133000, Manes.04G134500, Manes.04G134700, Manes.04G135900, Manes.04G140800, Manes.04G141200, Manes.04G141900, Manes.04G142000, Manes.04G142600, Manes.04G145100, Manes.04G147000, Manes.04G147100, Manes.04G147300, Manes.04G148700, Manes.04G152000, Manes.04G152200, Manes.04G153200, Manes.04G154300, Manes.04G154700, Manes.04G157700, Manes.04G158400, Manes.04G158700, Manes.04G164000,
Manes.04G165100, Manes.04G165900, Manes.05G000800, Manes.05G001700, Manes.05G001900, Manes.05G009600, Manes.05G009700, Manes.05G010500, Manes.05G015200, Manes.05G015800, Manes.05G015900, Manes.05G016100, Manes.05G019000, Manes.05G019700, Manes.05G021700, Manes.05G022500, Manes.05G023100, Manes.05G023400, Manes.05G023700, Manes.05G023900, Manes.05G029100, Manes.05G030400, Manes.05G033400, Manes.05G033800, Manes.05G035400,
Manes.05G038600, Manes.05G039400, Manes.05G040300, Manes.05G041000, Manes.05G041800, Manes.05G042400, Manes.05G043000, Manes.05G044100, Manes.05G044200, Manes.05G044700, Manes.05G044900, Manes.05G045500, Manes.05G045700, Manes.05G046600, Manes.05G048600, Manes.05G050400, Manes.05G051300, Manes.05G051400, Manes.05G051500, Manes.05G051900, Manes.05G053400, Manes.05G056000, Manes.05G057200, Manes.05G057800, Manes.05G058600,
Manes.05G063400, Manes.05G065400, Manes.05G066200, Manes.05G068300, Manes.05G069100, Manes.05G072400, Manes.05G074800, Manes.05G075200, Manes.05G075500, Manes.05G075700, Manes.05G077500, Manes.05G078800, Manes.05G081100, Manes.05G081300, Manes.05G083200, Manes.05G083400, Manes.05G083700, Manes.05G086100, Manes.05G090500, Manes.05G091500, Manes.05G092700, Manes.05G094100, Manes.05G096700, Manes.05G097000, Manes.05G097300,
Manes.05G098300, Manes.05G099400, Manes.05G103900, Manes.05G106700, Manes.05G111600, Manes.05G111800, Manes.05G112800, Manes.05G114200, Manes.05G115500, Manes.05G116600, Manes.05G116700, Manes.05G123500, Manes.05G123700, Manes.05G124100, Manes.05G124500, Manes.05G125500, Manes.05G128100, Manes.05G128200, Manes.05G129900, Manes.05G131300, Manes.05G132200, Manes.05G133200, Manes.05G133300, Manes.05G135700, Manes.05G136100,
Manes.05G137600, Manes.05G137800, Manes.05G146600, Manes.05G151400, Manes.05G155200, Manes.05G156100, Manes.05G156300, Manes.05G157100, Manes.05G160900, Manes.05G166100, Manes.05G167900, Manes.05G170500, Manes.05G171400, Manes.05G174600, Manes.05G176700, Manes.05G183200, Manes.05G183700, Manes.05G189600, Manes.05G189800, Manes.05G191200, Manes.05G191900, Manes.05G193500, Manes.05G194400, Manes.05G194700, Manes.05G194900,
Manes.05G195800, Manes.05G196500, Manes.05G198000, Manes.05G198500, Manes.05G199000, Manes.05G199200, Manes.05G199700, Manes.05G201900, Manes.05G203400, Manes.05G205100, Manes.05G205800, Manes.05G206800, Manes.05G207100, Manes.05G207600, Manes.06G000300, Manes.06G001800, Manes.06G003700, Manes.06G004000, Manes.06G004500, Manes.06G007100, Manes.06G007300, Manes.06G007400, Manes.06G010400, Manes.06G012800, Manes.06G019300,
Manes.06G022300, Manes.06G024900, Manes.06G026400, Manes.06G027100, Manes.06G027300, Manes.06G028400, Manes.06G029600, Manes.06G030700, Manes.06G032200, Manes.06G032700, Manes.06G032900, Manes.06G033600, Manes.06G034000, Manes.06G034100, Manes.06G034800, Manes.06G038100, Manes.06G040600, Manes.06G041100, Manes.06G044000, Manes.06G045600, Manes.06G048200, Manes.06G048700, Manes.06G050700, Manes.06G051100, Manes.06G053200,
Manes.06G054600, Manes.06G055900, Manes.06G057000, Manes.06G058500, Manes.06G058700, Manes.06G059500, Manes.06G059800, Manes.06G060900, Manes.06G061200, Manes.06G063900, Manes.06G064300, Manes.06G065300, Manes.06G068400, Manes.06G070900, Manes.06G077900, Manes.06G078600, Manes.06G080300, Manes.06G081000, Manes.06G082100, Manes.06G084600, Manes.06G085300, Manes.06G085500, Manes.06G086900, Manes.06G087000, Manes.06G087300,
Manes.06G087600, Manes.06G088400, Manes.06G088600, Manes.06G090700, Manes.06G091200, Manes.06G091600, Manes.06G094600, Manes.06G095000, Manes.06G095700, Manes.06G097200, Manes.06G098500, Manes.06G101200, Manes.06G101800, Manes.06G103000, Manes.06G103100, Manes.06G103500, Manes.06G104500, Manes.06G105600, Manes.06G109200, Manes.06G109900, Manes.06G110000, Manes.06G110200, Manes.06G111200, Manes.06G111600, Manes.06G113900,
Manes.06G114100, Manes.06G114200, Manes.06G115200, Manes.06G115300, Manes.06G116100, Manes.06G118400, Manes.06G119900, Manes.06G121100, Manes.06G121800, Manes.06G123600, Manes.06G124500, Manes.06G125800, Manes.06G126100, Manes.06G126900, Manes.06G128000, Manes.06G128500, Manes.06G136000, Manes.06G136700, Manes.06G137000, Manes.06G138100, Manes.06G139400, Manes.06G141600, Manes.06G143100, Manes.06G143300, Manes.06G143500,
Manes.06G145700, Manes.06G146700, Manes.06G147100, Manes.06G147900, Manes.06G148600, Manes.06G149100, Manes.06G149200, Manes.06G151500, Manes.06G151700, Manes.06G153600, Manes.06G155000, Manes.06G156800, Manes.06G158400, Manes.06G159500, Manes.06G161300, Manes.06G161400, Manes.06G164800, Manes.06G166900, Manes.06G167200, Manes.06G173500, Manes.06G176600, Manes.06G178600, Manes.07G003500, Manes.07G006300, Manes.07G006600,
Manes.07G007700, Manes.07G008900, Manes.07G009800, Manes.07G012900, Manes.07G013500, Manes.07G014000, Manes.07G016100, Manes.07G017500, Manes.07G021300, Manes.07G021400, Manes.07G028100, Manes.07G029300, Manes.07G035500, Manes.07G037000, Manes.07G038400, Manes.07G043800, Manes.07G044700, Manes.07G044800, Manes.07G045200, Manes.07G048400, Manes.07G048600, Manes.07G051300, Manes.07G052500, Manes.07G056400, Manes.07G059000,
Manes.07G061400, Manes.07G063100, Manes.07G066200, Manes.07G066400, Manes.07G069400, Manes.07G072900, Manes.07G076400, Manes.07G079200, Manes.07G081300, Manes.07G085900, Manes.07G086200, Manes.07G088200, Manes.07G089600, Manes.07G089700, Manes.07G089800, Manes.07G090100, Manes.07G094700, Manes.07G094800, Manes.07G095400, Manes.07G095900, Manes.07G099400, Manes.07G099500, Manes.07G100000, Manes.07G103000, Manes.07G103600,
Manes.07G104200, Manes.07G104800, Manes.07G104900, Manes.07G109200, Manes.07G110700, Manes.07G112100, Manes.07G115100, Manes.07G115600, Manes.07G115900, Manes.07G116300, Manes.07G117300, Manes.07G118500, Manes.07G120800, Manes.07G121000, Manes.07G122800, Manes.07G123600, Manes.07G126800, Manes.07G134400, Manes.07G136800, Manes.07G137000, Manes.07G140400, Manes.07G142100, Manes.07G144000, Manes.08G001500, Manes.08G005400,
Manes.08G006200, Manes.08G006400, Manes.08G006800, Manes.08G009600, Manes.08G011000, Manes.08G011800, Manes.08G014200, Manes.08G014800, Manes.08G018600, Manes.08G018700, Manes.08G018800, Manes.08G019700, Manes.08G021400, Manes.08G022800, Manes.08G024300, Manes.08G025600, Manes.08G026200, Manes.08G029400, Manes.08G030400, Manes.08G031300, Manes.08G031400, Manes.08G031600, Manes.08G032400, Manes.08G035700, Manes.08G036500,
Manes.08G037900, Manes.08G040200, Manes.08G040500, Manes.08G041200, Manes.08G046100, Manes.08G046700, Manes.08G049400, Manes.08G051900, Manes.08G053200, Manes.08G056300, Manes.08G057200, Manes.08G057300, Manes.08G060200, Manes.08G060300, Manes.08G064800, Manes.08G064900, Manes.08G067400, Manes.08G071600, Manes.08G074300, Manes.08G074400, Manes.08G074500, Manes.08G075400, Manes.08G077200, Manes.08G077700, Manes.08G078300,
Manes.08G078500, Manes.08G078900, Manes.08G079700, Manes.08G083800, Manes.08G084100, Manes.08G084500, Manes.08G085100, Manes.08G086200, Manes.08G087700, Manes.08G089300, Manes.08G090700, Manes.08G092400, Manes.08G093000, Manes.08G093100, Manes.08G093300, Manes.08G094600, Manes.08G095700, Manes.08G099100, Manes.08G100200, Manes.08G106300, Manes.08G107000, Manes.08G109000, Manes.08G110000, Manes.08G111500, Manes.08G112200,
Manes.08G113400, Manes.08G113700, Manes.08G114000, Manes.08G116100, Manes.08G120600, Manes.08G121200, Manes.08G123100, Manes.08G128100, Manes.08G128300, Manes.08G128900, Manes.08G129200, Manes.08G135300, Manes.08G137200, Manes.08G138900, Manes.08G139400, Manes.08G139900, Manes.08G147800, Manes.08G148100, Manes.08G150300, Manes.08G152300, Manes.08G153100, Manes.08G155000, Manes.08G155800, Manes.08G156700, Manes.08G156800,
Manes.08G156900, Manes.08G158300, Manes.08G158800, Manes.08G161100, Manes.08G162700, Manes.08G162800, Manes.08G164900, Manes.08G167900, Manes.08G168100, Manes.08G168200, Manes.08G168700, Manes.08G171500, Manes.08G173200, Manes.08G173400, Manes.09G001500, Manes.09G006000, Manes.09G006200, Manes.09G006400, Manes.09G006700, Manes.09G007400, Manes.09G008400, Manes.09G009800, Manes.09G011900, Manes.09G016400, Manes.09G017800,
Manes.09G018300, Manes.09G018400, Manes.09G021300, Manes.09G021500, Manes.09G021700, Manes.09G021900, Manes.09G023700, Manes.09G024700, Manes.09G024900, Manes.09G030900, Manes.09G041000, Manes.09G041300, Manes.09G041600, Manes.09G041900, Manes.09G044800, Manes.09G045300, Manes.09G047300, Manes.09G047400, Manes.09G048300, Manes.09G052500, Manes.09G053500, Manes.09G053900, Manes.09G054100, Manes.09G055200, Manes.09G055600
